RNA processing > ribonuclease activities > RNA-dependent RNase P complex > component RPP30/POP2
Digitaria exilis, MapMan bin assignment (PLAZA 5.0)

Identifier: 16.6.3.2
Parent bin: RNA processing > ribonuclease activities > RNA-dependent RNase P complex

Genes assigned to this bin (2):
- Dexi5A01G0024900
- Dexi5B01G0025130
